Cell wall organisation > cell wall proteins > hydroxyproline-rich glycoprotein activities > proline-rich protein activities > glycoprotein
Glycine max, MapMan bin assignment (MapMan store resource 533)

Identifier: 21.4.1.2.1
Parent bin: Cell wall organisation > cell wall proteins > hydroxyproline-rich glycoprotein activities > proline-rich protein activities

Genes assigned to this bin (3):
- LOC100785053 (protein SEED AND ROOT HAIR PROTECTIVE PROTEIN)
- LOC100527351 (pollen Ole e 1 allergen and extensin family protein)
- LOC100527907 (uncharacterized LOC100527907)
